Pathway: DNA replication - Proteiniborus sp. MB09-C3
KEGG pathway prom03030
Organism: Proteiniborus sp. MB09-C3 (Prokaryotes > Bacteria > Clostridia > Proteiniborus)
The steps and any description are KEGG's general ones. This genome's genes are matched to them by orthology.
Only part of this genome's gene assignments is listed here.
Class: Genetic Information Processing > Replication and repair

A complex network of interacting proteins and enzymes is required for DNA replication. Generally, DNA replication follows a multistep enzymatic pathway. At the DNA replication fork, a DNA helicase (DnaB or MCM complex) precedes the DNA synthetic machinery and unwinds the duplex parental DNA in cooperation with the SSB or RPA. On the leading strand, replication occurs continuously in a 5 to 3 direction, whereas on the lagging strand, DNA replication occurs discontinuously by synthesis and joining of short Okazaki fragments. In prokaryotes, the leading strand replication apparatus consists of a DNA polymerase (pol III core), a sliding clamp (beta), and a clamp loader (gamma delta complex). The DNA primase (DnaG) is needed to form RNA primers. Normally, during replication of the lagging-strand DNA template, an RNA primer is removed either by an RNase H or by the 5 to 3 exonuclease activity of DNA pol I, and the DNA ligase joins the Okazaki fragments. In eukaryotes, three DNA polymerases (alpha, delta, and epsilon) have been identified. DNA primase forms a permanent complex with DNA polymerase alpha. PCNA and RFC function as a clamp and a clamp loader. FEN 1 and RNase H1 remove the RNA from the Okazaki fragments and DNA ligase I joins the DNA.

Genes
ligA (QO263_17650): DNA ligase (NAD+) [K01972; EC 6.5.1.2]
dnaB (QO263_01985): replicative DNA helicase [K02314; EC 5.6.2.3]
dnaG (QO263_11120): DNA primase [K02316; EC 2.7.7.101]
polA (QO263_10125): DNA polymerase I [K02335; EC 2.7.7.7]
QO263_07445: DNA polymerase III subunit alpha [K02337; EC 2.7.7.7]
dnaN (QO263_02455): DNA polymerase III subunit beta [K02338; EC 2.7.7.7]
holA (QO263_10920): DNA polymerase III subunit delta [K02340; EC 2.7.7.7]
holB (QO263_00920): DNA polymerase III subunit delta' [K02341; EC 2.7.7.7]
dnaX (QO263_03525): DNA polymerase III subunit gamma/tau [K02343; EC 2.7.7.7]
rnhA (QO263_14140): ribonuclease HI [K03469; EC 3.1.26.4]
